Organism: Musa acuminata
Source: MapMan bin assignment (PLAZA 5.0)

Genes assigned to this bin (3):
- Ma04_g38130
- Ma11_g08160
- Ma11_g08180

MapMan bin: Cell cycle organisation > mitosis and meiosis > chromosome segregation > kinetochore proteins > NDC80 outer kinetochore complex > component NUF2
Identifier: 13.3.2.3.2.2
Parent bin: Cell cycle organisation > mitosis and meiosis > chromosome segregation > kinetochore proteins > NDC80 outer kinetochore complex
